Organism: Calotropis gigantea
Source: CgiganteaCyc enzyme list, placed on PMN pathways by enzyme name (computationally predicted pathway/genome database)

Steps:
1. prenyl diphosphate <=> 3-methylbut-3-en-1-yl diphosphate (EC 5.3.3.2)
   enzyme: isopentenyl-diphosphate Delta-isomerase, encoded by CAL_G006875, CAL_G011149, CAL_G006874
2. prenyl diphosphate + 3-methylbut-3-en-1-yl diphosphate => geranyl diphosphate + diphosphate (EC 2.5.1.1)
   enzyme: geranyl diphosphate synthase, encoded by CAL_G002235, CAL_G013852, CAL_G009150, CAL_G012684
3. geranyl diphosphate + 3-methylbut-3-en-1-yl diphosphate => (2E,6E)-farnesyl diphosphate + diphosphate (EC 2.5.1.10)
   enzyme: farnesyl diphosphate synthase, encoded by CAL_G001275, CAL_G002235, CAL_G009150, CAL_G005869
   follows step 1
4. (2E,6E)-farnesyl diphosphate + 3-methylbut-3-en-1-yl diphosphate => geranylgeranyl diphosphate + diphosphate (EC 2.5.1.29)
   enzyme: geranylgeranyl diphosphate synthase, encoded by CAL_G009759, CAL_G009150, CAL_G005869, CAL_G007737, CAL_G013556
5. H+ + pyruvate + D-glyceraldehyde 3-phosphate => 1-deoxy-D-xylulose 5-phosphate + CO2 (EC 2.2.1.7)
   enzyme: 1-deoxy-D-xylulose-5-phosphate synthase, encoded by CAL_G017957, CAL_G013577, CAL_G017946, CAL_G012312, CAL_G016396, CAL_G011275, CAL_G008855
6. 1-deoxy-D-xylulose 5-phosphate + NADPH + H+ => 2-C-methyl-D-erythritol 4-phosphate + NADP+ (EC 1.1.1.267)
   enzyme: 1-deoxy-D-xylulose 5-phosphate reductoisomerase, encoded by CAL_G017978, CAL_G017946, CAL_G012312, CAL_G016396
7. H+ + 2-C-methyl-D-erythritol 4-phosphate + CTP => 4-(cytidine 5'-diphospho)-2-C-methyl-D-erythritol + diphosphate (EC 2.7.7.60)
   enzyme: 2-C-methyl-D-erythritol 4-phosphate cytidylyltransferase, encoded by CAL_G010800
8. 4-(cytidine 5'-diphospho)-2-C-methyl-D-erythritol + ATP => H+ + 2-phospho-4-(cytidine 5'-diphospho)-2-C-methyl-D-erythritol + ADP (EC 2.7.1.148)
   enzyme: 4-(cytidine 5'-diphospho)-2-C-methyl-D-erythritol kinase, encoded by CAL_G015193
9. 2-phospho-4-(cytidine 5'-diphospho)-2-C-methyl-D-erythritol => 2-C-methyl-D-erythritol-2,4-cyclodiphosphate + CMP (EC 4.6.1.12)
   enzyme: 2-C-methyl-D-erythritol 2,4-cyclodiphosphate synthase, encoded by CAL_G005451
10. 2-C-methyl-D-erythritol-2,4-cyclodiphosphate + a reduced flavodoxin => (E)-4-hydroxy-3-methylbut-2-en-1-yl diphosphate + an oxidized flavodoxin + H2O + H+ (EC 1.17.7.3)
   no enzyme is linked to this step in the database
11. (E)-4-hydroxy-3-methylbut-2-en-1-yl diphosphate + 2 reduced ferredoxin [iron-sulfur] cluster + 2 H+ => 3-methylbut-3-en-1-yl diphosphate + 2 oxidized ferredoxin [iron-sulfur] cluster + H2O (EC 1.17.7.4)
   enzyme: isopentenyl-diphosphate:NAD(P)+ oxidoreductase, encoded by CAL_G003360
12. (E)-4-hydroxy-3-methylbut-2-en-1-yl diphosphate + 2 reduced ferredoxin [iron-sulfur] cluster + 2 H+ => prenyl diphosphate + 2 oxidized ferredoxin [iron-sulfur] cluster + H2O (EC 1.17.7.4)
   enzyme: dimethylallyl-diphosphate:NAD(P)+ oxidoreductase, encoded by CAL_G003360
   follows step 10

Genes (24): CAL_G006875, CAL_G011149, CAL_G006874, CAL_G002235, CAL_G013852, CAL_G009150, CAL_G012684, CAL_G001275, CAL_G005869, CAL_G009759, CAL_G007737, CAL_G013556, CAL_G017957, CAL_G013577, CAL_G017946, CAL_G012312, CAL_G016396, CAL_G011275, CAL_G008855, CAL_G017978, CAL_G010800, CAL_G015193, CAL_G005451, CAL_G003360

Pathway name: superpathway of geranylgeranyl diphosphate biosynthesis II (via MEP)

Identifier: PWY-5121
Synonyms: GGPP biosynthesis II (plastidic)
Pathway class: Diterpenoid Biosynthesis; Geranylgeranyl Diphosphate Biosynthesis
Sub-pathways: geranylgeranyl diphosphate biosynthesis; trans, trans-farnesyl diphosphate biosynthesis; methylerythritol phosphate pathway I
Evidence in the reference record: computational

Summary (from the reference record of this pathway):
Geranylgeranyl diphosphate (also known as geranylgeranyl pyrophosphate, or GGPP) is a crucial compound involved in the biosynthesis of a number of classes of metabolites and geranylgeranyl diphosphate is also used in posttranslational modifications of proteins (geranylgeranylation) which is important for membrane adhesion as well as the function of some proteins [PMID 11500541, 16183844]. In Arabidopsis, GGPP can be made in the cytosol, via mevalonate (shown in superpathway of geranylgeranyldiphosphate biosynthesis I (via mevalonate)) or in the plastid, via MEP, (depicted in this pathway). The GGPP made in these different locations has different fates. In plants, cytosolic GGPP is mainly used in the geranylgeranylation of proteins [PMID 12427975]. The GGPP synthesized in the plastids is an intermediate in the biosynthesis of essentail compounds such as chlorophylls, carotenoids, tocopherols, plastoquinones, and gibberellins [PMID 12427975], as well as a variety of secondary metabolites. GGPP may be synthesized from (2E,6E)-farnesyl diphosphate either by dedicated enzymes, such as the farnesyltranstransferase of Saccharomyces cerevisiae S288C, or by the action of polyprenyl transferases such as the solanesyl diphosphate synthase from Rhodobacter capsulatus or octaprenyl diphosphate synthase from Escherichia coli K12. It should be noted that the building blocks for (2E,6E)-farnesyl diphosphate are synthesized in different organisms by different pathways. While most eukaryotes and some bacteria use the mevalonate pathway I, most bacteria, as well as green algae utilize the methylerythritol phosphate pathway I (as described in the two superpathways superpathway of geranylgeranyldiphosphate biosynthesis I (via mevalonate) and superpathway of geranylgeranyl diphosphate biosynthesis II (via MEP)).
